Organism: Sorghum bicolor
Source: MapMan bin assignment (PLAZA 5.0)

Genes assigned to this bin (1):
- LOC8064565 (nitrilase-like protein 2)

MapMan bin: Redox homeostasis > glutathione-based redox regulation > glutathione degradation > deaminated-glutathione amidase
Identifier: 10.3.2.3
Parent bin: Redox homeostasis > glutathione-based redox regulation > glutathione degradation
